# Pantothenate and CoA biosynthesis - Thermococcus peptonophilus
KEGG pathway tpep00770
Organism: Thermococcus peptonophilus (Prokaryotes > Archaea > Methanobacteriota > Thermococcus)
Derived from the reference map by orthology, which does not show that the pathway is active here.
Only part of this genome's gene assignments is listed here.
Class: Metabolism > Metabolism of cofactors and vitamins

[Coenzyme A biosynthesis, archaea, 2-oxoisovalerate => 4-phosphopantoate => CoA (module M00914, complete in this genome)]
(1) 3-Methyl-2-oxobutanoic acid => 2-Dehydropantoate. 5,10-Methylenetetrahydrofolate + 3-Methyl-2-oxobutanoic acid + H2O <=> Tetrahydrofolate + 2-Dehydropantoate (R01226, EC 2.1.2.11). Catalysed by 3-methyl-2-oxobutanoate hydroxymethyltransferase: A0127_02490.
(2) 2-Dehydropantoate <=> (R)-Pantoate. (R)-Pantoate + NADP+ <=> 2-Dehydropantoate + NADPH + H+ (R02472, EC 1.1.1.169). Catalysed by 2-dehydropantoate 2-reductase: A0127_04910.
(3) (R)-Pantoate => (R)-4-Phosphopantoate. ATP + (R)-Pantoate <=> ADP + (R)-4-Phosphopantoate (R09378, EC 2.7.1.169). Catalysed by pantoate kinase: A0127_04825.
(4) (R)-4-Phosphopantoate => D-4'-Phosphopantothenate. ATP + (R)-4-Phosphopantoate + beta-Alanine <=> AMP + Diphosphate + D-4'-Phosphopantothenate (R09379, EC 6.3.2.36). Catalysed by 4-phosphopantoate---beta-alanine ligase: A0127_06830.
(5) D-4'-Phosphopantothenate => (R)-4'-Phosphopantothenoyl-L-cysteine. CTP + D-4'-Phosphopantothenate + L-Cysteine <=> CMP + Diphosphate + (R)-4'-Phosphopantothenoyl-L-cysteine (R04231, EC 6.3.2.5). Catalysed by phosphopantothenoylcysteine decarboxylase / phosphopantothenate---cysteine ligase: A0127_01730.
(6) (R)-4'-Phosphopantothenoyl-L-cysteine => Pantetheine 4'-phosphate. (R)-4'-Phosphopantothenoyl-L-cysteine <=> Pantetheine 4'-phosphate + CO2 (R03269, EC 4.1.1.36). Catalysed by phosphopantothenoylcysteine decarboxylase / phosphopantothenate---cysteine ligase: A0127_01730.
(7) Pantetheine 4'-phosphate <=> Dephospho-CoA. ATP + Pantetheine 4'-phosphate <=> Diphosphate + Dephospho-CoA (R03035, EC 2.7.7.3). Catalysed by pantetheine-phosphate adenylyltransferase: A0127_05575.
(8) Dephospho-CoA => CoA. GTP + Dephospho-CoA <=> GDP + CoA (R12608, EC 2.7.1.237). Catalysed by GTP-dependent dephospho-CoA kinase: A0127_06760.

[Further reactions]
  L-Aspartate => beta-Alanine. L-Aspartate <=> beta-Alanine + CO2 (R00489, EC 4.1.1.11). Catalysed by tyrosine decarboxylase / aspartate 1-decarboxylase: A0127_06075.
  Dephospho-CoA => CoA. ATP + Dephospho-CoA <=> ADP + CoA (R00130, EC 2.7.1.24). Catalysed by dephospho-CoA kinase: A0127_04385.

[Modules complete in this genome]
  Coenzyme A biosynthesis, archaea, 2-oxoisovalerate => 4-phosphopantoate => CoA (M00914)
